Pentose phosphate pathway - Desulfurococcus amylolyticus 1221n
KEGG pathway dka00030
Organism: Desulfurococcus amylolyticus 1221n (Prokaryotes > Archaea > Thermoproteota > Desulfurococcus)
Projected from a reference pathway through KEGG orthologs, so not all of it need apply to this organism.
Class: Metabolism > Carbohydrate metabolism

## Pentose phosphate pathway, archaea, fructose-6P => ribose-5P (module M00580, complete in this genome)
1. D-Fructose 6-phosphate <=> D-arabino-Hex-3-ulose 6-phosphate. D-arabino-Hex-3-ulose 6-phosphate <=> D-Fructose 6-phosphate (R05339, EC 5.3.1.27). Catalysed by 6-phospho-3-hexuloisomerase: DKAM_0222.
2. D-arabino-Hex-3-ulose 6-phosphate <=> D-Ribulose 5-phosphate. D-Ribulose 5-phosphate + Formaldehyde <=> D-arabino-Hex-3-ulose 6-phosphate (R05338, EC 4.1.2.43). Catalysed by 3-hexulose-6-phosphate synthase: DKAM_1456.
3. D-Ribulose 5-phosphate <=> D-Ribose 5-phosphate. D-Ribose 5-phosphate <=> D-Ribulose 5-phosphate (R01056, EC 5.3.1.6). Catalysed by ribose 5-phosphate isomerase A: DKAM_0464; ribose 5-phosphate isomerase B: DKAM_1397.

## Further reactions
- D-Fructose 6-phosphate <=> alpha-D-Glucose 6-phosphate. alpha-D-Glucose 6-phosphate <=> D-Fructose 6-phosphate (R13199, EC 5.3.1.9). Catalysed by glucose/mannose-6-phosphate isomerase: DKAM_1010.
- alpha-D-Glucose 6-phosphate <=> beta-D-Glucose 6-phosphate (R02739, EC 5.3.1.9). Catalysed by glucose/mannose-6-phosphate isomerase: DKAM_1010.
- D-Fructose 1,6-bisphosphate <=> D-Glyceraldehyde 3-phosphate. D-Fructose 1,6-bisphosphate <=> Glycerone phosphate + D-Glyceraldehyde 3-phosphate (R01068, EC 4.1.2.13). Catalysed by fructose 1,6-bisphosphate aldolase/phosphatase: DKAM_1247; fructose-bisphosphate aldolase, class I: DKAM_0616.
- D-Ribose 5-phosphate <=> 5-Phospho-alpha-D-ribose 1-diphosphate. ATP + D-Ribose 5-phosphate <=> AMP + 5-Phospho-alpha-D-ribose 1-diphosphate (R01049, EC 2.7.6.1). Catalysed by ribose-phosphate pyrophosphokinase: DKAM_0540.
- D-Glyceraldehyde => D-Glycerate. D-Glyceraldehyde + H2O + Oxidized ferredoxin <=> D-Glycerate + H+ + Reduced ferredoxin (R08571, EC 1.2.7.5). Catalysed by aldehyde:ferredoxin oxidoreductase: DKAM_0593, DKAM_0975.
- D-Glyceraldehyde 3-phosphate => 3-Phospho-D-glycerate. D-Glyceraldehyde 3-phosphate + NADP+ + H2O <=> 3-Phospho-D-glycerate + NADPH + H+ (R01058, EC 1.2.1.90). Catalysed by glyceraldehyde-3-phosphate dehydrogenase [NAD(P)+]: DKAM_1444.
- D-Glyceraldehyde 3-phosphate => 3-Phospho-D-glycerate. D-Glyceraldehyde 3-phosphate + NAD+ + H2O <=> 3-Phospho-D-glycerate + NADH + H+ (R10860, EC 1.2.1.90). Catalysed by glyceraldehyde-3-phosphate dehydrogenase [NAD(P)+]: DKAM_1444.
- D-Fructose 1,6-bisphosphate => D-Fructose 6-phosphate. D-Fructose 1,6-bisphosphate + H2O <=> D-Fructose 6-phosphate + Orthophosphate (R00762, EC 3.1.3.11). Catalysed by fructose 1,6-bisphosphate aldolase/phosphatase: DKAM_1247.
- alpha-D-Glucose 6-phosphate <=> beta-D-Fructose 6-phosphate (R02740, EC 5.3.1.9). Catalysed by glucose/mannose-6-phosphate isomerase: DKAM_1010.
- D-Gluconic acid => 6-Phospho-D-gluconate. ATP + D-Gluconic acid <=> ADP + 6-Phospho-D-gluconate (R01737, EC 2.7.1.12). Catalysed by gluconokinase: DKAM_1099.
- D-Ribose <=> D-Ribose 5-phosphate. ATP + D-Ribose <=> ADP + D-Ribose 5-phosphate (R01051, EC 2.7.1.15). Catalysed by ribokinase: DKAM_0837.
- alpha-D-Ribose 1-phosphate <=> D-Ribose 5-phosphate (R01057, EC 5.4.2.2, 5.4.2.7). Catalysed by phosphomannomutase / phosphoglucomutase: DKAM_0012; phosphopentomutase: DKAM_0119.
- 2-Deoxy-D-ribose 1-phosphate <=> 2-Deoxy-D-ribose 5-phosphate (R02749, EC 5.4.2.7). Catalysed by phosphopentomutase: DKAM_0119.
- 2-Deoxy-D-ribose 5-phosphate <=> D-Glyceraldehyde 3-phosphate. 2-Deoxy-D-ribose 5-phosphate <=> D-Glyceraldehyde 3-phosphate + Acetaldehyde (R01066, EC 4.1.2.4). Catalysed by deoxyribose-phosphate aldolase: DKAM_0302.
- Deoxyribose <=> 2-Deoxy-D-ribose 5-phosphate. 2-Deoxy-D-ribose 5-phosphate + ADP <=> Deoxyribose + ATP (R02750, EC 2.7.1.15). Catalysed by ribokinase: DKAM_0837.
- D-Ribose 1,5-bisphosphate <=> D-Ribulose 1,5-bisphosphate (R10555, EC 5.3.1.29). Catalysed by ribose 1,5-bisphosphate isomerase: DKAM_0459, DKAM_0460.
- alpha-D-Ribose 1-phosphate => D-Ribose 1,5-bisphosphate. alpha-D-Ribose 1-phosphate + ATP <=> D-Ribose 1,5-bisphosphate + ADP (R13089, EC 2.7.1.239). Catalysed by alpha-D-ribose-1-phosphate 5-kinase (ATP): DKAM_0615.

## Modules complete in this genome
- PRPP biosynthesis, ribose-5P => PRPP (M00005)
- Pentose phosphate pathway, archaea, fructose-6P => ribose-5P (M00580)
- Pentose bisphosphate pathway (nucleoside degradation), archaea, nucleoside/NMP => 3-PGA/glycerone phosphate (M00968)
